L-homocysteine biosynthesis in Modestobacter italicus

Class: Amino-acid biosynthesis. Proteins placed by automatic annotation (unreviewed entries).

Sub-pathway: L-homocysteine from S-adenosyl-L-homocysteine
Step 1 of 1: adenosylhomocysteinase (EC 3.13.2.1). Genes: ahcY (MODMU_4689, I4F357)
  S-adenosyl-L-homocysteine + H2O = L-homocysteine + adenosine [RHEA:21708]
